Riboflavin metabolism in Coraliomargarita sp. CAG:312 (metagenomic species pangenome msp_0503)
Subsystem of Gut microbiome atlas model msp_0503, a genome-scale metabolic model of Coraliomargarita sp. CAG:312 (metagenomic species pangenome msp_0503). It holds 10 reactions.
The model file names no subsystems; reactions are grouped by the subsystem or pathway that their identifiers have in BiGG, VMH, KEGG or MetaCyc, so a group may be only a fragment of its pathway.

1. GTP 7,8-8,9-dihydrolase (pyrophosphate-forming) (rxn00300), EC 3.5.4.25
   3 H2O + GTP => PPi + Formate + H+ + 2,5-Diamino-6-(5'-phosphoribosylamino)-4-pyrimidineone  (cytosol)

2. 2,5-Diamino-6-hydroxy-4-(5-phosphoribosylamino)-pyrimidine (rxn02475), EC 3.5.4.26
   H2O + H+ + 2,5-Diamino-6-(5'-phosphoribosylamino)-4-pyrimidineone => NH3 + 5-Amino-6--5-phosphoribosylaminouracil  (cytosol)

3. 5-amino-6-(5-phosphoribitylamino)uracil:NADP+ 1'-oxidoreductase (rxn02474), EC 1.1.1.193
   NADPH + H+ + 5-Amino-6--5-phosphoribosylaminouracil => NADP + 5-Amino-6--5-phosphoribitylaminouracil  (cytosol)

4. pyrimidine phosphatase (rxn05039), EC 3.1.3.-
   H2O + 5-Amino-6--5-phosphoribitylaminouracil => Phosphate + H+ + 4--1-D-Ribitylamino-5-aminouracil  (cytosol)

5. 6,7-Dimethyl-8-(1-D-ribityl)lumazine:6,7-dimethyl-8-(1-D-ribityl) (rxn03080), EC 2.5.1.9
   4--1-D-Ribitylamino-5-aminouracil + 3-4-dihydroxy-2-butanone4-phosphate <=> 2 H2O + Phosphate + H+ + 6-7-Dimethyl-8--1-D-ribityllumazine  (cytosol)

6. 6,7-Dimethyl-8-(1-D-ribityl)lumazine:6,7-dimethyl-8-(1-D-ribityl) (rxn00048), EC 2.5.1.9
   2 6-7-Dimethyl-8--1-D-ribityllumazine => Riboflavin + 4--1-D-Ribitylamino-5-aminouracil  (cytosol)

7. ATP:riboflavin 5'-phosphotransferase (rxn00392), EC 2.7.1.26
   ATP + Riboflavin => ADP + FMN  (cytosol)

8. ATP:FMN adenylyltransferase (rxn00122), EC 2.7.7.2
   ATP + FMN => PPi + FAD  (cytosol)

9. Riboflavin-5-phosphate phosphohydrolase (acid optimum) (rxn00391), EC 3.1.3.2
   H2O + FMN => Phosphate + H+ + Riboflavin  (cytosol)

10. 3,4-Dihydroxy-2-butanone 4-phosphate synthase (rxn05040), EC 4.1.99.12
   D-Ribulose5-phosphate => Formate + H+ + 3-4-dihydroxy-2-butanone4-phosphate  (cytosol)